A KEGG organism pathway
Organism: Bacillus atrophaeus (Prokaryotes > Bacteria > Bacilli > Bacillus)
Derived from the reference map by orthology, which does not show that the pathway is active here.

## Reaction sequence 1 (genes listed for only part of it)
1. L-Leucine <=> 4-Methyl-2-oxopentanoate. L-Leucine + 2-Oxoglutarate <=> 4-Methyl-2-oxopentanoate + L-Glutamate (R01090, EC 2.6.1.42). Catalysed by branched-chain amino acid aminotransferase: BATR1942_19840, BATR1942_17230.
2. 4-Methyl-2-oxopentanoate + Enzyme N6-(lipoyl)lysine => [Dihydrolipoyllysine-residue (2-methylpropanoyl)transferase] S-(3-methylbutanoyl)dihydrolipoyllysine. 4-Methyl-2-oxopentanoate + Thiamin diphosphate <=> 3-Methyl-1-hydroxybutyl-ThPP + CO2 (R07601, EC 1.2.4.4). Catalysed by 2-oxoisovalerate dehydrogenase E1 component subunit alpha: BATR1942_10330; 2-oxoisovalerate dehydrogenase E1 component subunit beta: BATR1942_10325. Then: 3-Methyl-1-hydroxybutyl-ThPP + Enzyme N6-(lipoyl)lysine <=> [Dihydrolipoyllysine-residue (2-methylpropanoyl)transferase] S-(3-methylbutanoyl)dihydrolipoyllysine + Thiamin diphosphate (R07602, EC 1.2.4.4). Catalysed by 2-oxoisovalerate dehydrogenase E1 component subunit alpha: BATR1942_10330; 2-oxoisovalerate dehydrogenase E1 component subunit beta: BATR1942_10325.
3. [Dihydrolipoyllysine-residue (2-methylpropanoyl)transferase] S-(3-methylbutanoyl)dihydrolipoyllysine => 3-Methylbutanoyl-CoA + Enzyme N6-(dihydrolipoyl)lysine. 3-Methylbutanoyl-CoA + Enzyme N6-(dihydrolipoyl)lysine <=> CoA + [Dihydrolipoyllysine-residue (2-methylpropanoyl)transferase] S-(3-methylbutanoyl)dihydrolipoyllysine (R04097, EC 2.3.1.168). Catalysed by 2-oxoisovalerate dehydrogenase E2 component (dihydrolipoyl transacylase): BATR1942_10320.
4. Enzyme N6-(dihydrolipoyl)lysine => Enzyme N6-(lipoyl)lysine. Enzyme N6-(dihydrolipoyl)lysine + NAD+ <=> Enzyme N6-(lipoyl)lysine + NADH + H+ (R07618, EC 1.8.1.4). Catalysed by dihydrolipoyl dehydrogenase: BATR1942_05075, BATR1942_10335, acoL (BATR1942_01655).
5. From the product of step 3: 3-Methylbutanoyl-CoA => 3-Methylcrotonyl-CoA. Reaction R04095. No gene is listed for this step.
6. 3-Methylcrotonyl-CoA => 3-Methylglutaconyl-CoA. Reaction R04138. No gene is listed for this step.
7. 3-Methylglutaconyl-CoA <=> (S)-3-Hydroxy-3-methylglutaryl-CoA. Reaction R02085. No gene is listed for this step.
8. (S)-3-Hydroxy-3-methylglutaryl-CoA => Acetoacetate. (S)-3-Hydroxy-3-methylglutaryl-CoA <=> Acetyl-CoA + Acetoacetate (R01360, EC 4.1.3.4). Catalysed by hydroxymethylglutaryl-CoA lyase: BATR1942_07165.

## Further reactions
* Propanoyl-CoA => (S)-Methylmalonyl-CoA. ATP + Propanoyl-CoA + HCO3- <=> ADP + Orthophosphate + (S)-Methylmalonyl-CoA (R01859, EC 6.4.1.3). Catalysed by propionyl-CoA carboxylase beta subunit: BATR1942_10270.
* (S)-Methylmalonyl-CoA <=> (R)-Methylmalonyl-CoA. (R)-Methylmalonyl-CoA <=> (S)-Methylmalonyl-CoA (R02765, EC 5.1.99.1). Catalysed by methylmalonyl-CoA/ethylmalonyl-CoA epimerase: BATR1942_10275, BATR1942_17580.
* L-Leucine <=> 4-Methyl-2-oxopentanoate. L-Leucine + H2O + NAD+ <=> 4-Methyl-2-oxopentanoate + Ammonia + NADH + H+ (R01088, EC 1.4.1.9). Catalysed by leucine dehydrogenase: BATR1942_10345.
* 3-Methyl-2-oxobutanoic acid + Thiamin diphosphate => 2-Methyl-1-hydroxypropyl-ThPP. 3-Methyl-2-oxobutanoic acid + Thiamin diphosphate <=> 2-Methyl-1-hydroxypropyl-ThPP + CO2 (R07599, EC 1.2.4.4). Catalysed by 2-oxoisovalerate dehydrogenase E1 component subunit alpha: BATR1942_10330; 2-oxoisovalerate dehydrogenase E1 component subunit beta: BATR1942_10325.
* 2-Methyl-1-hydroxypropyl-ThPP + Enzyme N6-(lipoyl)lysine <=> [Dihydrolipoyllysine-residue (2-methylpropanoyl)transferase] S-(2-methylpropanoyl)dihydrolipoyllysine + Thiamin diphosphate (R07600, EC 1.2.4.4). Catalysed by 2-oxoisovalerate dehydrogenase E1 component subunit alpha: BATR1942_10330; 2-oxoisovalerate dehydrogenase E1 component subunit beta: BATR1942_10325.
* (S)-3-Methyl-2-oxopentanoic acid + Thiamin diphosphate => 2-Methyl-1-hydroxybutyl-ThPP. (S)-3-Methyl-2-oxopentanoic acid + Thiamin diphosphate <=> 2-Methyl-1-hydroxybutyl-ThPP + CO2 (R07603, EC 1.2.4.4). Catalysed by 2-oxoisovalerate dehydrogenase E1 component subunit alpha: BATR1942_10330; 2-oxoisovalerate dehydrogenase E1 component subunit beta: BATR1942_10325.
* Enzyme N6-(lipoyl)lysine + 2-Methyl-1-hydroxybutyl-ThPP => [Dihydrolipoyllysine-residue (2-methylpropanoyl)transferase] S-(2-methylbutanoyl)dihydrolipoyllysine + Thiamin diphosphate. 2-Methyl-1-hydroxybutyl-ThPP + Enzyme N6-(lipoyl)lysine <=> [Dihydrolipoyllysine-residue (2-methylpropanoyl)transferase] S-(2-methylbutanoyl)dihydrolipoyllysine + Thiamin diphosphate (R07604, EC 1.2.4.4). Catalysed by 2-oxoisovalerate dehydrogenase E1 component subunit alpha: BATR1942_10330; 2-oxoisovalerate dehydrogenase E1 component subunit beta: BATR1942_10325.
* [Dihydrolipoyllysine-residue (2-methylpropanoyl)transferase] S-(2-methylbutanoyl)dihydrolipoyllysine => (S)-2-Methylbutanoyl-CoA + Enzyme N6-(dihydrolipoyl)lysine. (S)-2-Methylbutanoyl-CoA + Enzyme N6-(dihydrolipoyl)lysine <=> CoA + [Dihydrolipoyllysine-residue (2-methylpropanoyl)transferase] S-(2-methylbutanoyl)dihydrolipoyllysine (R03174, EC 2.3.1.168). Catalysed by 2-oxoisovalerate dehydrogenase E2 component (dihydrolipoyl transacylase): BATR1942_10320.
* (S)-2-Methylbutanoyl-CoA => 2-Methylbut-2-enoyl-CoA. (S)-2-Methylbutanoyl-CoA + Acceptor <=> 2-Methylbut-2-enoyl-CoA + Reduced acceptor (R03172, EC 1.3.8.1). Catalysed by butyryl-CoA dehydrogenase: BATR1942_16545.
* 2-Methylacetoacetyl-CoA => Propanoyl-CoA + Acetyl-CoA. Propanoyl-CoA + Acetyl-CoA <=> CoA + 2-Methylacetoacetyl-CoA (R00927, EC 2.3.1.16). Catalysed by acetyl-CoA acyltransferase: BATR1942_14335.
* Acetyl-CoA <=> Acetoacetyl-CoA. 2 Acetyl-CoA <=> CoA + Acetoacetyl-CoA (R00238, EC 2.3.1.16, 2.3.1.9). Catalysed by acetyl-CoA C-acetyltransferase: BATR1942_10390; acetyl-CoA acyltransferase: BATR1942_14335.
* [Dihydrolipoyllysine-residue (2-methylpropanoyl)transferase] S-(2-methylpropanoyl)dihydrolipoyllysine => 2-Methylpropanoyl-CoA + Enzyme N6-(dihydrolipoyl)lysine. 2-Methylpropanoyl-CoA + Enzyme N6-(dihydrolipoyl)lysine <=> CoA + [Dihydrolipoyllysine-residue (2-methylpropanoyl)transferase] S-(2-methylpropanoyl)dihydrolipoyllysine (R02662, EC 2.3.1.168). Catalysed by 2-oxoisovalerate dehydrogenase E2 component (dihydrolipoyl transacylase): BATR1942_10320.
* 2-Methylpropanoyl-CoA => 2-Methylprop-2-enoyl-CoA. 2-Methylpropanoyl-CoA + Acceptor <=> 2-Methylprop-2-enoyl-CoA + Reduced acceptor (R02661, EC 1.3.8.1). Catalysed by butyryl-CoA dehydrogenase: BATR1942_16545.
* (S)-3-Hydroxyisobutyrate <=> (S)-Methylmalonate semialdehyde. (S)-3-Hydroxyisobutyrate + NAD+ <=> (S)-Methylmalonate semialdehyde + NADH + H+ (R05066, EC 1.1.1.31). Catalysed by 3-hydroxyisobutyrate dehydrogenase: BATR1942_04745, BATR1942_02815.
* (S)-Methylmalonate semialdehyde => Methylmalonate. (S)-Methylmalonate semialdehyde + NAD+ + H2O <=> Methylmalonate + NADH + H+ (R03869, EC 1.2.1.3). Catalysed by aldehyde dehydrogenase (NAD+): BATR1942_16875, BATR1942_08325, BATR1942_17945.
* Acetoacetate <=> Acetoacetyl-CoA. Succinyl-CoA + Acetoacetate <=> Succinate + Acetoacetyl-CoA (R00410, EC 2.8.3.5). Catalysed by 3-oxoacid CoA-transferase subunit A: BATR1942_17515; 3-oxoacid CoA-transferase subunit B: BATR1942_17510.
* L-Valine <=> 3-Methyl-2-oxobutanoic acid. L-Valine + 2-Oxoglutarate <=> 3-Methyl-2-oxobutanoic acid + L-Glutamate (R01214, EC 2.6.1.42). Catalysed by branched-chain amino acid aminotransferase: BATR1942_19840, BATR1942_17230.
* L-Valine <=> 3-Methyl-2-oxobutanoic acid. L-Valine + H2O + NAD+ <=> 3-Methyl-2-oxobutanoic acid + Ammonia + NADH + H+ (R01434, EC 1.4.1.9). Catalysed by leucine dehydrogenase: BATR1942_10345.
* 2-Methyl-3-oxopropanoate => Propanoyl-CoA. 2-Methyl-3-oxopropanoate + CoA + NAD+ <=> Propanoyl-CoA + CO2 + NADH + H+ (R00922, EC 1.2.1.27). Catalysed by malonate-semialdehyde dehydrogenase (acetylating) / methylmalonate-semialdehyde dehydrogenase: BATR1942_02820, BATR1942_17890.
* L-Isoleucine <=> (S)-3-Methyl-2-oxopentanoic acid. L-Isoleucine + 2-Oxoglutarate <=> (S)-3-Methyl-2-oxopentanoic acid + L-Glutamate (R02199, EC 2.6.1.42). Catalysed by branched-chain amino acid aminotransferase: BATR1942_19840, BATR1942_17230.
* L-3-Aminoisobutanoate <=> (S)-Methylmalonate semialdehyde. L-3-Aminoisobutanoate + 2-Oxoglutarate <=> (S)-Methylmalonate semialdehyde + L-Glutamate (R04188, EC 2.6.1.22). Catalysed by 4-aminobutyrate aminotransferase / (S)-3-amino-2-methylpropionate transaminase / 5-aminovalerate transaminase: BATR1942_20660.

Name of this pathway: Valine, leucine and isoleucine degradation - Bacillus atrophaeus
KEGG pathway bae00280
Class: Metabolism > Amino acid metabolism
